Ionotropic activity of kainate receptors

Organism: Bos taurus
Source: Reactome R-BTA-451306

Inferred computationally, by protein orthology, from the curated human pathway; names of forms and residue numbers follow that pathway's proteins.

Evidence (PubMed): 16847640

Parent pathway: Activation of kainate receptors upon glutamate binding
Contains the pathways:
- Activation of Na-permeable kainate receptors
- Activation of Ca-permeable Kainate Receptor

Participating genes (sub-pathways included) (10): A0A3Q1M9Y0, A0A3Q1MR28, DLG1, DLG3, DLG4, GRIK1, GRIK2, GRIK4, GRIK5, NCALD